Organism: Oryza glumaepatula
Source: PlantRegMap
Method: promoter scan with the factor's binding motif, no further support

Genes with the motif in their promoter (559):
OGLUM10G04260, EPlOGLuG00000001539, EPlOGLuG00000001668, OGLUM10G18040, EPlOGLuG00000001666, OGLUM10G19870, OGLUM06G23830, OGLUM03G24540, EPlOGLuG00000001816, OGLUM08G06800, EPlOGLuG00000001484, EPlOGLuG00000001703, OGLUM03G04370, OGLUM08G16590, OGLUM01G01910, EPlOGLuG00000001547, EPlOGLuG00000001750, OGLUM07G26490, OGLUM08G11750, OGLUM11G07670, EPlOGLuG00000001576, OGLUM07G26710, OGLUM05G09000, EPlOGLuG00000001638, OGLUM08G18530,
OGLUM11G14700, OGLUM02G06880, EPlOGLuG00000001862, EPlOGLuG00000001528, OGLUM07G22010, EPlOGLuG00000002084, EPlOGLuG00000001436, OGLUM07G03860, EPlOGLuG00000001831, EPlOGLuG00000001519, EPlOGLuG00000001735, EPlOGLuG00000001453, EPlOGLuG00000001987, EPlOGLuG00000001859, EPlOGLuG00000001881, EPlOGLuG00000001891, OGLUM01G25490, EPlOGLuG00000001940, EPlOGLuG00000001660, OGLUM09G20630, EPlOGLuG00000001744, EPlOGLuG00000001759, OGLUM03G02710, OGLUM07G04880, EPlOGLuG00000003508,
EPlOGLuG00000001993, EPlOGLuG00000001378, EPlOGLuG00000001695, EPlOGLuG00000001433, EPlOGLuG00000001925, OGLUM03G23080, EPlOGLuG00000001563, EPlOGLuG00000002009, EPlOGLuG00000001799, OGLUM11G08460, EPlOGLuG00000002033, OGLUM03G15550, OGLUM01G31730, EPlOGLuG00000001640, EPlOGLuG00000001699, EPlOGLuG00000002004, EPlOGLuG00000001709, EPlOGLuG00000001593, OGLUM08G04570, EPlOGLuG00000001915, EPlOGLuG00000001989, OGLUM06G15410, OGLUM07G12410, EPlOGLuG00000001722, OGLUM07G17080,
OGLUM01G29350, EPlOGLuG00000001369, EPlOGLuG00000001884, OGLUM07G12860, OGLUM02G22440, OGLUM05G24920, EPlOGLuG00000002116, EPlOGLuG00000002104, EPlOGLuG00000001634, EPlOGLuG00000001637, OGLUM03G26660, EPlOGLuG00000001654, EPlOGLuG00000001773, EPlOGLuG00000001932, OGLUM08G02310, EPlOGLuG00000001376, OGLUM03G12390, EPlOGLuG00000001372, EPlOGLuG00000001968, OGLUM06G08910, EPlOGLuG00000001397, EPlOGLuG00000001893, EPlOGLuG00000001743, EPlOGLuG00000001980, EPlOGLuG00000001942,
EPlOGLuG00000001658, OGLUM08G20780, EPlOGLuG00000001944, EPlOGLuG00000001525, OGLUM03G38090, EPlOGLuG00000001607, EPlOGLuG00000001864, EPlOGLuG00000001446, OGLUM09G08440, EPlOGLuG00000002095, OGLUM07G16090, EPlOGLuG00000002050, EPlOGLuG00000001933, EPlOGLuG00000001716, EPlOGLuG00000001937, EPlOGLuG00000001725, EPlOGLuG00000001590, OGLUM03G16730, OGLUM07G12450, OGLUM12G03730, OGLUM06G07530, OGLUM04G01290, EPlOGLuG00000001880, OGLUM03G04740, EPlOGLuG00000001594,
OGLUM06G05930, OGLUM06G13370, EPlOGLuG00000002391, EPlOGLuG00000002082, EPlOGLuG00000001649, OGLUM04G12650, OGLUM01G27770, EPlOGLuG00000001733, EPlOGLuG00000001492, OGLUM01G39500, EPlOGLuG00000001550, OGLUM02G30860, EPlOGLuG00000001447, EPlOGLuG00000001837, EPlOGLuG00000002028, OGLUM06G10260, EPlOGLuG00000002007, OGLUM01G18560, EPlOGLuG00000001858, EPlOGLuG00000001688, EPlOGLuG00000001572, EPlOGLuG00000000131, EPlOGLuG00000002234, OGLUM01G09310, OGLUM03G34060,
EPlOGLuG00000001569, EPlOGLuG00000001577, EPlOGLuG00000001614, OGLUM11G07540, OGLUM11G00630, OGLUM06G14240, EPlOGLuG00000001537, EPlOGLuG00000001574, OGLUM06G15200, EPlOGLuG00000001650, OGLUM12G10450, EPlOGLuG00000001624, EPlOGLuG00000002080, OGLUM12G08870, EPlOGLuG00000001480, OGLUM06G19720, EPlOGLuG00000001795, EPlOGLuG00000001549, OGLUM01G23830, OGLUM03G06820, OGLUM02G15700, EPlOGLuG00000001657, OGLUM07G17200, EPlOGLuG00000001417, OGLUM02G30600,
EPlOGLuG00000001432, OGLUM11G10320, EPlOGLuG00000001898, OGLUM02G35260, EPlOGLuG00000001632, EPlOGLuG00000001639, EPlOGLuG00000001562, EPlOGLuG00000001866, EPlOGLuG00000001530, EPlOGLuG00000001913, EPlOGLuG00000001975, OGLUM09G12200, EPlOGLuG00000001482, OGLUM02G03900, OGLUM10G03890, OGLUM07G01750, OGLUM06G04300, OGLUM01G22400, EPlOGLuG00000002022, EPlOGLuG00000001825, OGLUM02G12770, EPlOGLuG00000002035, OGLUM04G13130, EPlOGLuG00000001636, EPlOGLuG00000001982,
OGLUM07G03890, OGLUM02G11830, EPlOGLuG00000001871, EPlOGLuG00000002100, EPlOGLuG00000001651, EPlOGLuG00000002058, EPlOGLuG00000001568, OGLUM05G11300, EPlOGLuG00000001515, OGLUM02G08020, OGLUM04G17310, EPlOGLuG00000002054, OGLUM07G05050, EPlOGLuG00000002017, EPlOGLuG00000001405, EPlOGLuG00000001692, EPlOGLuG00000001728, OGLUM10G13620, EPlOGLuG00000001848, OGLUM04G12070, EPlOGLuG00000001430, OGLUM01G05870, OGLUM07G21820, OGLUM07G09930, OGLUM07G06910,
OGLUM02G03570, OGLUM12G13170, EPlOGLuG00000001965, EPlOGLuG00000003145, OGLUM04G09500, OGLUM03G03680, OGLUM08G18060, EPlOGLuG00000002039, EPlOGLuG00000001498, EPlOGLuG00000002027, OGLUM08G11760, OGLUM07G19390, EPlOGLuG00000002015, OGLUM04G12970, OGLUM09G15880, OGLUM05G06610, EPlOGLuG00000003091, EPlOGLuG00000001524, OGLUM01G46220, EPlOGLuG00000002044, EPlOGLuG00000001867, OGLUM02G07070, OGLUM01G38080, OGLUM05G20870, EPlOGLuG00000001420,
EPlOGLuG00000001459, EPlOGLuG00000002066, OGLUM09G04760, EPlOGLuG00000001742, OGLUM04G26350, OGLUM04G24940, OGLUM02G32350, EPlOGLuG00000001777, OGLUM05G03160, OGLUM03G24870, OGLUM05G18240, OGLUM01G49930, EPlOGLuG00000001592, EPlOGLuG00000001781, EPlOGLuG00000002089, EPlOGLuG00000001783, EPlOGLuG00000002013, OGLUM06G23180, EPlOGLuG00000002081, EPlOGLuG00000001434, EPlOGLuG00000001853, EPlOGLuG00000001879, OGLUM12G15050, EPlOGLuG00000001678, OGLUM01G43350,
OGLUM07G04870, EPlOGLuG00000002046, EPlOGLuG00000002932, OGLUM02G11290, EPlOGLuG00000001726, OGLUM07G11510, OGLUM05G06230, EPlOGLuG00000002018, EPlOGLuG00000001758, OGLUM02G36120, EPlOGLuG00000003529, EPlOGLuG00000001448, EPlOGLuG00000001745, EPlOGLuG00000001427, OGLUM05G16690, OGLUM06G28520, OGLUM08G15260, EPlOGLuG00000001598, OGLUM08G09080, OGLUM08G21940, OGLUM04G23960, EPlOGLuG00000002091, OGLUM03G05400, EPlOGLuG00000001561, EPlOGLuG00000000848,
OGLUM12G04960, OGLUM01G18270, EPlOGLuG00000001457, EPlOGLuG00000001966, EPlOGLuG00000001812, OGLUM01G22060, EPlOGLuG00000001689, OGLUM07G05930, EPlOGLuG00000001558, EPlOGLuG00000001627, EPlOGLuG00000001653, OGLUM06G23360, OGLUM05G08670, EPlOGLuG00000002112, EPlOGLuG00000001382, EPlOGLuG00000001659, EPlOGLuG00000001955, EPlOGLuG00000002140, EPlOGLuG00000001849, EPlOGLuG00000001706, EPlOGLuG00000001772, OGLUM01G43340, EPlOGLuG00000002125, EPlOGLuG00000002079, OGLUM02G17780,
OGLUM03G11610, EPlOGLuG00000001948, EPlOGLuG00000002113, OGLUM06G06880, OGLUM01G13480, OGLUM12G05870, EPlOGLuG00000001700, EPlOGLuG00000003263, EPlOGLuG00000001711, OGLUM02G00790, OGLUM06G23130, EPlOGLuG00000001846, EPlOGLuG00000000119, OGLUM01G35110, EPlOGLuG00000001581, EPlOGLuG00000001517, EPlOGLuG00000001591, EPlOGLuG00000001488, OGLUM07G02270, EPlOGLuG00000001513, EPlOGLuG00000001647, EPlOGLuG00000001877, EPlOGLuG00000001739, OGLUM11G13940, OGLUM11G11850,
OGLUM12G16610, EPlOGLuG00000001501, OGLUM09G13440, EPlOGLuG00000001567, OGLUM10G18830, OGLUM08G04390, OGLUM12G19620, EPlOGLuG00000001950, OGLUM08G11950, EPlOGLuG00000001645, OGLUM11G21850, EPlOGLuG00000002148, OGLUM09G15340, OGLUM03G22650, OGLUM09G12650, OGLUM07G10010, OGLUM08G01370, EPlOGLuG00000002003, EPlOGLuG00000001868, OGLUM12G03360, OGLUM06G29750, EPlOGLuG00000001421, OGLUM10G10750, EPlOGLuG00000001379, OGLUM09G01040,
EPlOGLuG00000001935, OGLUM01G27930, OGLUM12G20750, EPlOGLuG00000001613, EPlOGLuG00000001406, EPlOGLuG00000001479, OGLUM03G32400, EPlOGLuG00000001720, OGLUM07G12740, EPlOGLuG00000001876, OGLUM04G18680, EPlOGLuG00000001836, OGLUM12G01190, OGLUM11G00910, OGLUM08G06310, EPlOGLuG00000001088, EPlOGLuG00000002118, EPlOGLuG00000001451, OGLUM04G12960, EPlOGLuG00000001887, EPlOGLuG00000002076, OGLUM03G12400, EPlOGLuG00000001362, OGLUM01G06120, EPlOGLuG00000001807,
EPlOGLuG00000001705, EPlOGLuG00000001571, OGLUM04G00530, EPlOGLuG00000002062, OGLUM10G02680, OGLUM08G02920, EPlOGLuG00000001435, EPlOGLuG00000001475, OGLUM06G23190, EPlOGLuG00000001909, OGLUM01G19940, EPlOGLuG00000001796, OGLUM02G15360, EPlOGLuG00000002036, EPlOGLuG00000001785, OGLUM06G23120, EPlOGLuG00000001934, EPlOGLuG00000002068, OGLUM04G29420, EPlOGLuG00000001991, EPlOGLuG00000001404, EPlOGLuG00000002000, OGLUM11G07760, OGLUM01G25530, EPlOGLuG00000001696,
OGLUM08G11600, OGLUM06G00540, EPlOGLuG00000001894, EPlOGLuG00000001757, OGLUM01G00850, OGLUM04G12620, EPlOGLuG00000001461, OGLUM06G06370, OGLUM01G09300, EPlOGLuG00000001682, EPlOGLuG00000001458, OGLUM10G15220, OGLUM09G03140, OGLUM12G21840, EPlOGLuG00000000120, EPlOGLuG00000000413, EPlOGLuG00000001631, EPlOGLuG00000001707, EPlOGLuG00000002049, OGLUM11G06390, OGLUM01G04820, EPlOGLuG00000001875, EPlOGLuG00000001491, OGLUM07G15510, EPlOGLuG00000001929,
EPlOGLuG00000001999, EPlOGLuG00000001822, OGLUM04G20900, EPlOGLuG00000001760, EPlOGLuG00000001778, EPlOGLuG00000001611, EPlOGLuG00000001953, OGLUM10G10330, OGLUM06G21310, OGLUM02G07030, OGLUM01G23130, OGLUM01G25680, EPlOGLuG00000001973, OGLUM09G07610, OGLUM11G10980, EPlOGLuG00000003326, OGLUM08G18100, OGLUM10G04770, EPlOGLuG00000001939, OGLUM01G42040, OGLUM06G04130, EPlOGLuG00000001411, OGLUM08G22610, OGLUM03G04250, EPlOGLuG00000001845,
EPlOGLuG00000001087, EPlOGLuG00000002069, OGLUM10G07340, OGLUM01G15620, OGLUM10G09560, EPlOGLuG00000001713, EPlOGLuG00000001698, OGLUM05G28930, OGLUM04G12500, EPlOGLuG00000003095, EPlOGLuG00000002078, EPlOGLuG00000002060, OGLUM03G05340, OGLUM06G01970, EPlOGLuG00000001621, EPlOGLuG00000001556, OGLUM01G41790, OGLUM03G23510, OGLUM10G14610, OGLUM12G02350, EPlOGLuG00000001873, OGLUM09G02070, EPlOGLuG00000001986, EPlOGLuG00000000132, OGLUM07G14620,
EPlOGLuG00000001505, OGLUM04G15000, EPlOGLuG00000001499, OGLUM05G22700, OGLUM03G35450, OGLUM07G03900, OGLUM06G11450, OGLUM04G00740, EPlOGLuG00000001766, EPlOGLuG00000001768, EPlOGLuG00000001832, OGLUM04G02760, OGLUM04G00730, OGLUM07G08710, OGLUM01G19080, EPlOGLuG00000001964, EPlOGLuG00000001734, EPlOGLuG00000002075, OGLUM10G07140, EPlOGLuG00000001971, EPlOGLuG00000001403, OGLUM08G07050, OGLUM01G17130, EPlOGLuG00000001470, EPlOGLuG00000001714,
OGLUM06G04240, OGLUM03G13870, OGLUM06G25790, EPlOGLuG00000002032, EPlOGLuG00000000624, EPlOGLuG00000001899, OGLUM03G38360, EPlOGLuG00000001732, EPlOGLuG00000001921, EPlOGLuG00000001455, OGLUM03G34370, EPlOGLuG00000001854, EPlOGLuG00000001422, EPlOGLuG00000002623, OGLUM04G28020, OGLUM03G00470, EPlOGLuG00000002106, EPlOGLuG00000001788, OGLUM03G38430, EPlOGLuG00000001798, OGLUM01G17330, EPlOGLuG00000001520, OGLUM05G28210, OGLUM04G25090, EPlOGLuG00000002006,
EPlOGLuG00000002109, EPlOGLuG00000002067, OGLUM03G30940, OGLUM09G02580, OGLUM08G01990, EPlOGLuG00000002530, OGLUM09G19300, EPlOGLuG00000002099, OGLUM01G46760

Regulon: OGLUM01G46840 targets
